XMP biosynthesis via de novo pathway in [Pantoea] beijingensis

Class: Purine metabolism. Proteins placed by automatic annotation (unreviewed entries).

Sub-pathway: XMP from IMP
Step 1 of 1: IMP dehydrogenase (EC 1.1.1.205). Genes: guaB (ED28_05500, A0A443IG58)
  IMP + NAD(+) + H2O = XMP + NADH + H(+) [RHEA:11708]
